# Bacillus sp. PVC-6B

Carbohydrate-active enzymes of this genome, by CAZy family (locus or protein name [GenBank protein]).
Taxonomy ID: 3393462
Lineage: cellular organisms; Bacteria; Bacillati; Bacillota; Bacilli; Caryophanales; Bacillaceae; Bacillus; unclassified Bacillus (in: firmicutes)
Glycoside Hydrolases (GH) in 36 proteins; GlycosylTransferases (GT) in 35 proteins; Polysaccharide Lyases (PL) in 2 proteins; Carbohydrate Esterases (CE) in 13 proteins; Carbohydrate-Binding Modules (CBM) in 14 proteins

GH1
  ACLOAS_10855 [XXC76862.1]
  ACLOAS_17795 [XXC78144.1]
  ACLOAS_17895 [XXC78163.1]
  ACLOAS_18295 (BglA) [XXC78239.1]
  ACLOAS_18200 [XXC78221.1]
  ACLOAS_08945 [XXC79940.1]
GH3
  ACLOAS_01005 [XXC78476.1]
GH4
  ACLOAS_17620 [XXC78111.1]
  ACLOAS_03000 [XXC78839.1]
  ACLOAS_08990 [XXC79949.1]
  ACLOAS_03030 [XXC78845.1]
GH5
  ACLOAS_07585 [XXC79684.1]
GH9+CBM3
  ACLOAS_07570 [XXC79681.1]
GH10
  ACLOAS_07580 [XXC79683.1]
GH11
  ACLOAS_09390 [XXC76581.1]
GH13
  ACLOAS_03340 (TreC) [XXC78904.1]
GH16
  ACLOAS_02295 (BglS) [XXC78709.1]
GH23
  ACLOAS_09480 [XXC76598.1]
  ACLOAS_05220 [XXC79240.1]
GH28
  ACLOAS_15245 [XXC77655.1]
GH30
  ACLOAS_08975 [XXC79946.1]
GH32
  ACLOAS_17370 [XXC78063.1]
GH33
  ACLOAS_15210 [XXC77648.1]
GH42
  ACLOAS_18120 [XXC78205.1]
GH43+CBM6
  ACLOAS_08980 [XXC79947.1]
GH43+CBM91
  ACLOAS_09410 [XXC76585.1]
GH48
  ACLOAS_07575 [XXC79682.1]
GH51
  ACLOAS_12800 [XXC77227.1]
GH53
  ACLOAS_18115 [XXC78204.1]
GH73
  ACLOAS_16380 [XXC77873.1]
GH105
  ACLOAS_13545 [XXC77370.1]
GH126
  ACLOAS_01960 [XXC78651.1]
GH171
  ACLOAS_01000 [XXC78475.1]
GHnc
  ACLOAS_14130 [XXC77458.1]
GT1
  ACLOAS_15780 [XXC77757.1]
GT2
  ACLOAS_15695 [XXC77743.1]
  ACLOAS_03085 [XXC78856.1]
  ACLOAS_03685 [XXC78972.1]
  ACLOAS_09730 [XXC76647.1]
  ACLOAS_16260 (TuaG) [XXC77849.1]
  ACLOAS_15680 [XXC77740.1]
  ACLOAS_13705 [XXC77400.1]
  ACLOAS_03150 [XXC78868.1]
  ACLOAS_16465 [XXC77890.1]
  ACLOAS_17300 [XXC78050.1]
  ACLOAS_01975 [XXC80015.1]
  ACLOAS_17110 [XXC78014.1]
  ACLOAS_17345 [XXC78058.1]
GT4
  ACLOAS_10145 (BshA) [XXC76727.1]
  ACLOAS_16285 (TuaC) [XXC77854.1]
  ACLOAS_15690 [XXC77742.1]
  ACLOAS_16255 (TuaH) [XXC80135.1]
  ACLOAS_15700 [XXC77744.1]
  ACLOAS_16360 (fragment) [XXC77869.1]
GT26
  ACLOAS_16370 [XXC77871.1]
GT28
  ACLOAS_06855 (MurG) [XXC79544.1]
  ACLOAS_09895 [XXC76679.1]
GT51
  ACLOAS_14450 [XXC77509.1]
  ACLOAS_04580 [XXC79119.1]
  ACLOAS_10080 [XXC76714.1]
  ACLOAS_17060 [XXC78005.1]
GT119
  ACLOAS_13225 [XXC77307.1]
  ACLOAS_06660 (FtsW) [XXC79509.1]
  ACLOAS_06850 (SpovE) [XXC79543.1]
  ACLOAS_17405 [XXC78070.1]
GT122
  ACLOAS_15685 [XXC77741.1]
GTnc
  ACLOAS_17270 [XXC78044.1]
  ACLOAS_03080 [XXC78855.1]
  ACLOAS_03090 [XXC78857.1]
PL1
  ACLOAS_17680 [XXC78123.1]
PL9
  ACLOAS_17605 [XXC78108.1]
CE4
  ACLOAS_15745 [XXC77752.1]
  ACLOAS_11840 [XXC77047.1]
  ACLOAS_09970 [XXC76694.1]
  ACLOAS_03445 (PdaA) [XXC78925.1]
  ACLOAS_11800 [XXC77040.1]
  ACLOAS_07705 [XXC79708.1]
  ACLOAS_04360 [XXC79079.1]
  ACLOAS_00960 (PdaB) [XXC78472.1]
CE7
  ACLOAS_01490 [XXC78562.1]
CE9
  ACLOAS_15965 (NagA) [XXC77791.1]
CE12
  ACLOAS_03570 [XXC78949.1]
CE14
  ACLOAS_10150 (Bshb1) [XXC76728.1]
CEnc
  ACLOAS_05450 [XXC79283.1]
CBM50
  ACLOAS_12380 (SafA) [XXC77149.1]
  ACLOAS_14125 [XXC77457.1]
  ACLOAS_06295 [XXC79443.1]
  ACLOAS_10460 [XXC76788.1]
  ACLOAS_12520 [XXC77176.1]
  ACLOAS_05595 [XXC79310.1]
CBM50+CBM50
  ACLOAS_04280 [XXC79064.1]
  ACLOAS_09510 [XXC76604.1]
CBM50+CBM50+CBM50+CBM50
  ACLOAS_09595 [XXC76620.1]
CBM50+CBM50+GH18
  ACLOAS_00120 (fragment) [XXC80002.1]
CBM50+GH73
  ACLOAS_19160 [XXC80376.1]